MapMan bin: Protein homeostasis > ubiquitin-proteasome system > 26S proteasome > 19S regulatory particle > base subcomplex > regulatory component RPN13
Species: Manihot esculenta
Database: MapMan bin assignment (MapMan store resource 540)
Identifier: 19.2.5.2.1.10
Parent bin: Protein homeostasis > ubiquitin-proteasome system > 26S proteasome > 19S regulatory particle > base subcomplex

Genes assigned to this bin (1):
- LOC110609382 (26S proteasome regulatory subunit RPN13)
